4-hydroxyphenylacetate degradation in Neisseria arctica

Class: Aromatic compound metabolism. Proteins placed by automatic annotation (unreviewed entries).

Other members. Genes: PL75_00870 (A0A0J0YUZ8)
